Target: MACF1
Organism: Homo sapiens
Evidence: text mining, prediction, high-throughput screens or automatic expansion of pathway diagrams; not curated as such by hand
Identifier: Q9UPN3
Protein name: Microtubule-actin cross-linking factor 1, isoforms 1/2/3/4/5

Text-mined or predicted regulation:
- RPS6KA3 (Ribosomal protein S6 kinase alpha-3) acts on MACF1 [NetworKIN; PMID 17570479]
- AR (Androgen receptor) regulates transcription of MACF1 [HTRIdb, ReMap, DoRothEA confidence D; PMID 20610535]
- Transcription factors without a cited paper, each regulates transcription of MACF1: ARID2, ARID3A, ASCL1, ATF1, ATF2, ATF3, ATF7, BACH2, BATF, BCL11A, BCL6, CEBPG, CREB1, CREB3, CREB3L1, CREM, CTCFL, CXXC4, DUX4, E2F7, EBF1, ELF1, ELF3, EOMES, ERG, ETV1, FLI1, FOSL1, FOSL2, FOXA2, FOXK2, FOXM1, FOXP1, FOXP2, GABPA, GATA1, GATA4, GATA6, GLYR1, GTF2B, HBP1, HMBOX1, HMGN3, HNF1B, HNF4G, HOXA9, HSF1, IKZF1, IRF1, IRF2, IRF4, JUN, JUNB, JUND, KDM5B, KLF4, LHX2, LYL1, MAF, MAFB, MAFF, MAFG, MAFK, MAX, MAZ, MEIS1, MEIS2, MYB, MYC, MYOD1, NANOG, NEUROD1, NFE2, NFE2L2, NFIC, NFKB1, NFKB2, NR2F2, NR2F6, NR3C1, PBX2, PDX1, PKNOX1, POU4F2, PPARG, PROX1, RBPJ, RELA, RELB, REST, RUNX2, RUNX3, RXRA, SMAD1, SMAD4, SMAD5, SNAI2, SOX10, SOX2, SOX6, STAT5A, TBP, TBX21, TCF3, TCF7, TCF7L2, TERF1, TFAP4, THAP1, TP63, TP73, TWIST1, XBP1, YY1, ZBED1, ZC3H8, ZEB2, ZNF143, ZNF175, ZNF24, ZNF384, ZNF584, ZNF589, ZNF644, ZNF750, ZNF766, ZZZ3 [ReMap, DoRothEA confidence D]; CEBPA [HOCOMOCO, PAZAR, ReMap, DoRothEA confidence B]; CEBPB, CEBPD, CUX1, E2F6, KLF6, KLF9, PAX5, RFX5, SMAD3, SP1, TEAD4 [HOCOMOCO, ReMap, DoRothEA confidence C]; CTCF, E2F1, EGR1, ETS1, FOS, FOXA1, GATA2, HNF4A, MITF, PRDM14, RUNX1, SPI1, TFAP2C, ZNF263 [PAZAR, ReMap, DoRothEA confidence B]; EP300 [ENCODE-distal]; ESR1, GATA3 [PAZAR, DoRothEA confidence D]; FOXO1, ONECUT1 [HOCOMOCO, JASPAR, ReMap, DoRothEA confidence C]; GFI1B, GRHL2, MEF2B, MEF2C, NFATC1, OTX2, PBX3, POU5F1, TCF12 [JASPAR, ReMap, DoRothEA confidence C]; MEF2A, MXI1, SRF, STAT3, STAT5B, TEAD1, ZEB1 [ARACNe-GTEx, ReMap, DoRothEA confidence C]
- Phosphorylation at Ser1862 by RPS6KA3 [KEA; PMID 17570479]